A KEGG organism pathway
Organism: Pantoea eucrina (Prokaryotes > Bacteria > Enterobacteria > Pantoea)
Derived from the reference map by orthology, which does not show that the pathway is active here.

Reaction sequence 1:
1. L-Glutamate => N-Acetyl-L-glutamate. Acetyl-CoA + L-Glutamate <=> CoA + N-Acetyl-L-glutamate (R00259, EC 2.3.1.1). Catalysed by amino-acid N-acetyltransferase: argA (LAC65_12765).
2. N-Acetyl-L-glutamate => N-Acetyl-L-glutamate 5-phosphate. ATP + N-Acetyl-L-glutamate <=> ADP + N-Acetyl-L-glutamate 5-phosphate (R02649, EC 2.7.2.8). Catalysed by acetylglutamate kinase: argB (LAC65_15380).
3. N-Acetyl-L-glutamate 5-phosphate => N-Acetyl-L-glutamate 5-semialdehyde. N-Acetyl-L-glutamate 5-semialdehyde + Orthophosphate + NADP+ <=> N-Acetyl-L-glutamate 5-phosphate + NADPH + H+ (R03443, EC 1.2.1.38). Catalysed by N-acetyl-gamma-glutamyl-phosphate reductase: argC (LAC65_15385).
4. N-Acetyl-L-glutamate 5-semialdehyde => N-Acetylornithine. N-Acetylornithine + 2-Oxoglutarate <=> N-Acetyl-L-glutamate 5-semialdehyde + L-Glutamate (R02283, EC 2.6.1.11). Catalysed by acetylornithine/N-succinyldiaminopimelate aminotransferase: LAC65_14760.
5. N-Acetylornithine => L-Ornithine. N-Acetylornithine + H2O <=> Acetate + L-Ornithine (R00669, EC 3.5.1.16). Catalysed by acetylornithine deacetylase: argE (LAC65_15390).

Reaction sequence 2:
1. Carbamoyl phosphate + L-Ornithine => L-Citrulline. Carbamoyl phosphate + L-Ornithine <=> Orthophosphate + L-Citrulline (R01398, EC 2.1.3.3). Catalysed by ornithine carbamoyltransferase: argF (LAC65_01845).
2. L-Citrulline + L-Aspartate => N-(L-Arginino)succinate. ATP + L-Citrulline + L-Aspartate <=> AMP + Diphosphate + N-(L-Arginino)succinate (R01954, EC 6.3.4.5). Catalysed by argininosuccinate synthase: LAC65_15375.
3. N-(L-Arginino)succinate => L-Arginine + Fumarate. N-(L-Arginino)succinate <=> Fumarate + L-Arginine (R01086, EC 4.3.2.1). Catalysed by argininosuccinate lyase: argH (LAC65_15370).

Reaction sequence 3 (genes listed for only part of it):
1. Ammonia => L-Glutamine. ATP + L-Glutamate + Ammonia <=> ADP + Orthophosphate + L-Glutamine (R00253, EC 6.3.1.2). Catalysed by glutamine synthetase: glnA (LAC65_15805).
2. L-Glutamine => Carbamoyl phosphate. 2 ATP + L-Glutamine + HCO3- + H2O <=> 2 ADP + Orthophosphate + L-Glutamate + Carbamoyl phosphate (R00575, EC 6.3.5.5). Catalysed by carbamoyl-phosphate synthase large subunit: carB (LAC65_02405); carbamoyl-phosphate synthase small subunit: carA (LAC65_02400).
3. Carbamoyl phosphate => L-Citrulline. Reaction R01398 (argF), as in step 1 of reaction sequence 2.
4. L-Citrulline => N-(L-Arginino)succinate. Reaction R01954 (LAC65_15375), as in step 2 of reaction sequence 2.
5. N-(L-Arginino)succinate => L-Arginine. Reaction R01086 (argH), as in step 3 of reaction sequence 2.
6. L-Arginine => CO2 + Ammonia. Reaction R13308. No gene is listed for this step.

Further reactions:
N-Acetyl-L-citrulline => L-Citrulline. N-Acetyl-L-citrulline + H2O <=> Acetate + L-Citrulline (R09107, EC 3.5.1.16). Catalysed by acetylornithine deacetylase: argE.
L-Glutamine => Ammonia. L-Glutamine + H2O <=> L-Glutamate + Ammonia (R00256, EC 3.5.1.2, 6.3.5.5). Catalysed by glutaminase: glsB (LAC65_17650); carbamoyl-phosphate synthase large subunit: carB; carbamoyl-phosphate synthase small subunit: carA.
2-Oxoglutarate => L-Glutamate. L-Alanine + 2-Oxoglutarate <=> Pyruvate + L-Glutamate (R00258, EC 2.6.1.2). Catalysed by alanine-synthesizing transaminase: LAC65_10550.
2-Oxoglutarate => L-Glutamate. L-Aspartate + 2-Oxoglutarate <=> Oxaloacetate + L-Glutamate (R00355, EC 2.6.1.1). Catalysed by aspartate aminotransferase: LAC65_05540.

Name of this pathway: Arginine biosynthesis - Pantoea eucrina
KEGG pathway per00220
Class: Metabolism > Amino acid metabolism

Modules complete in this genome:
Ornithine biosynthesis, glutamate => ornithine (M00028)
Arginine biosynthesis, ornithine => arginine (M00844)
